Carbamoyl phosphate degradation in Lentibacillus amyloliquefaciens

Class: Metabolic intermediate metabolism. Proteins placed by automatic annotation (unreviewed entries).

Sub-pathway: CO(2) and NH(3) from carbamoyl phosphate
Step 1 of 1: carbamate kinase (EC 2.7.2.2). Genes: AOX59_07665 (A0A0U3WFB6)
  hydrogencarbonate + NH4(+) + ATP = carbamoyl phosphate + ADP + H2O + H(+) [RHEA:10152]
